Organism: Gossypium hirsutum
Source: MapMan bin assignment (PLAZA 5.0)

Genes assigned to this bin (4):
Gohir.A11G093000, Gohir.A12G106100, Gohir.D11G097866, Gohir.D12G110000

MapMan bin: Vesicle trafficking > post-Golgi trafficking > vesicle tethering > Golgin-mediated tethering > golgin (GC3/GC4)
Identifier: 22.3.4.10.5
Parent bin: Vesicle trafficking > post-Golgi trafficking > vesicle tethering > Golgin-mediated tethering
